Butirosin and neomycin biosynthesis in Thermoanaerobacter sp. (strain X514)
Subsystem of Path2Models BMID000000141917, a genome-scale metabolic model of Thermoanaerobacter sp. (strain X514). It holds 2 reactions and 7 genes.
The model assigns no subsystems; reactions are grouped by the KEGG pathway of their KEGG reaction, so a group may be only a fragment of its pathway. Arrows are two-way because the pipeline did not curate directions.

reaction | equation | compartment | EC | gene rule | PMID
MNXR2720_i: ATP:D-glucose 6-phosphotransferase | H(+) + beta-D-glucose 6-phosphate(2-) + ADP <=> ATP + D-glucopyranose | intracellular | 2.7.1.1, 2.7.1.2 | Teth514_0049 or Teth514_0992 or Teth514_1061 or Teth514_1432 | -
MNXR55427_i: FMNH2:NAD+ oxidoreductase | 2 H(+) + NADH(2-) + flavin mononucleotide <=> FMNH2 + NAD(+) | intracellular | 1.5.1.-, 1.5.1.29, 1.5.1.39, 1.5.1.41, 1.5.1.42 | MetaCyc_GHCK_11_MONOMER or MetaCyc_GHCK_154_MONOMER or MetaCyc_GHCK_1417_MONOMER | -

Genes: Teth514_0049, Teth514_0992, Teth514_1061, Teth514_1432, MetaCyc_GHCK_11_MONOMER, MetaCyc_GHCK_154_MONOMER, MetaCyc_GHCK_1417_MONOMER